Taurine and hypotaurine metabolism - Corynebacterium glucuronolyticum
KEGG pathway cglu00430
Organism: Corynebacterium glucuronolyticum (Prokaryotes > Bacteria > Actinomycetota > Corynebacterium)
Genes are placed on KEGG's reference pathway by orthology. The organism may not use every step.
Class: Metabolism > Metabolism of other amino acids

Phosphate acetyltransferase-acetate kinase pathway, acetyl-CoA => acetate (module M00579, complete in this genome)
1) Acetyl-CoA <=> Acetyl phosphate. Acetyl-CoA + Orthophosphate <=> CoA + Acetyl phosphate (R00230, EC 2.3.1.8). Catalysed by phosphate acetyltransferase: pta (I6J20_11545).
2) Acetyl phosphate <=> Acetate. ATP + Acetate <=> ADP + Acetyl phosphate (R00315, EC 2.7.2.1). Catalysed by acetate kinase: I6J20_11550.

Modules complete in this genome
  Phosphate acetyltransferase-acetate kinase pathway, acetyl-CoA => acetate (M00579)
